FAD biosynthesis in Blastochloris tepida

Class: Cofactor biosynthesis. Proteins placed by automatic annotation (unreviewed entries).

Sub-pathway: FAD from FMN
Step 1 of 1: FAD synthase (EC 2.7.7.2); riboflavin kinase (EC 2.7.1.26). Genes: ribF (BLTE_01600, A0A348FVZ2)
  FMN + ATP + H(+) = FAD + diphosphate [RHEA:17237]
  riboflavin + ATP = FMN + ADP + H(+) [RHEA:14357]
